A KEGG organism pathway
Organism: Flavobacterium endoglycinae (Prokaryotes > Bacteria > Bacteroidota > Flavobacterium)
Projected from a reference pathway through KEGG orthologs, so not all of it need apply to this organism.

Genes
  J0383_18330: phospholipase

This pathway is Ether lipid metabolism - Flavobacterium endoglycinae.
KEGG pathway fen00565
Class: Metabolism > Lipid metabolism
